RNA processing > organelle machinery > RNA modification > C-to-U RNA editing > PPR-type RNA editing factor activities > RNA editing factor (DYW2)
Arabidopsis thaliana, MapMan bin assignment (MapMan store resource 532)

Identifier: 16.6.2.2.4.18
Parent bin: RNA processing > organelle machinery > RNA modification > C-to-U RNA editing > PPR-type RNA editing factor activities

Genes assigned to this bin (1):
- AT2G15690 (Tetratricopeptide repeat (TPR)-like superfamily protein)
